EMBL GEMs Sporolactobacillus laevolacticus DSM 442: Anaplerotic Reactions
Organism: Sporolactobacillus laevolacticus DSM 442
4 reactions and 5 genes.
The model file names no subsystems; reactions are grouped by the subsystem or pathway that their identifiers have in BiGG, VMH, KEGG or MetaCyc, so a group may be only a fragment of its pathway.

1. Malic enzyme (NAD), EC 1.1.1.39
   L-Malate + NAD+ -> CO2 + NADH + Pyruvate  (cytosol)
   Genes: WP_023510193.1

2. Inorganic diphosphatase, EC 3.6.1.1
   H2O + Diphosphate -> H+ + 2 Phosphate  (cytosol)
   Genes: WP_023509642.1 or WP_023509651.1 or WP_084297702.1

3. Inorganic triphosphatase, EC 3.6.1.25
   H2O + Inorganic triphosphate -> H+ + Phosphate + Diphosphate  (cytosol)
   Genes: WP_023509651.1

4. Phosphoenolpyruvate carboxykinase, EC 4.1.1.49
   ATP + Oxaloacetate -> ADP + CO2 + Phosphoenolpyruvate  (cytosol)
   Genes: WP_031263563.1